One subsystem of EMBL GEMs Nitrospira japonica, a genome-scale metabolic model of Nitrospira japonica: 11 reactions and 11 genes.
The model file names no subsystems; reactions are grouped by the subsystem or pathway that their identifiers have in BiGG, VMH, KEGG or MetaCyc, so a group may be only a fragment of its pathway.

1. N-Formyl-L-glutamate amidohydrolase, EC 3.5.1.68
   H2O + N-Formyl-L-glutamate => Formate + L-Glutamate + 2 H+  (cytosol)

2. Histidinol-phosphate transaminase, EC 2.6.1.9
   L-Glutamate + 3-(Imidazol-4-yl)-2-oxopropyl phosphate => 2-Oxoglutarate + L-Histidinol phosphate  (cytosol)
   Genes: WP_080886149.1

3. Histidinol-phosphatase, EC 3.1.3.15
   H2O + L-Histidinol phosphate => L-Histidinol + Phosphate  (cytosol)
   Genes: WP_080885803.1

4. Histidinol dehydrogenase, EC 1.1.1.23
   H2O + L-Histidinol + 2 NAD+ => 3 H+ + L-Histidine + 2 NADH  (cytosol)
   Genes: WP_080886595.1

5. Phosphoribosylpyrophosphate synthetase, EC 2.7.6.1
   ATP + Alpha-D-Ribose 5-phosphate <=> AMP + H+ + 5-Phospho-alpha-D-ribose 1-diphosphate  (cytosol)
   Genes: WP_080886391.1 or WP_080886672.1

6. ATP phosphoribosyltransferase, EC 2.4.2.17
   ATP + 5-Phospho-alpha-D-ribose 1-diphosphate => Diphosphate + 1-(5-Phosphoribosyl)-ATP  (cytosol)
   Genes: WP_080886594.1

7. Phosphoribosyl-ATP pyrophosphatase, EC 3.6.1.31
   H2O + 1-(5-Phosphoribosyl)-ATP => H+ + Diphosphate + 1-(5-Phosphoribosyl)-AMP  (cytosol)
   Genes: WP_080887824.1

8. Phosphoribosyl-AMP cyclohydrolase, EC 3.5.4.19
   H2O + 1-(5-Phosphoribosyl)-AMP => 1-(5-Phosphoribosyl)-5-[(5-phosphoribosylamino)methylideneamino]imidazole-4-carboxamide  (cytosol)
   Genes: WP_080887824.1

9. 1-(5-phosphoribosyl)-5-[(5-phosphoribosylamino)methylideneamino)imidazole-4-carboxamide isomerase, EC 5.3.1.16
   1-(5-Phosphoribosyl)-5-[(5-phosphoribosylamino)methylideneamino]imidazole-4-carboxamide <=> 5-[(5-phospho-1-deoxyribulos-1-ylamino)methylideneamino]-1-(5-phosphoribosyl)imidazole-4-carboxamide  (cytosol)
   Genes: WP_080887826.1

10. Imidazole-glycerol-3-phosphate synthase, EC 4.1.3.-
   L-Glutamine + 5-[(5-phospho-1-deoxyribulos-1-ylamino)methylideneamino]-1-(5-phosphoribosyl)imidazole-4-carboxamide => 5-Amino-1-(5-Phospho-D-ribosyl)imidazole-4-carboxamide + D-erythro-1-(Imidazol-4-yl)glycerol 3-phosphate + L-Glutamate + H+  (cytosol)
   Genes: WP_080887825.1 and WP_080887828.1

11. Imidazoleglycerol-phosphate dehydratase, EC 4.2.1.19
   D-erythro-1-(Imidazol-4-yl)glycerol 3-phosphate => H2O + 3-(Imidazol-4-yl)-2-oxopropyl phosphate  (cytosol)
   Genes: WP_080886596.1

Genes: WP_080886594.1, WP_080886595.1, WP_080885803.1, WP_080886149.1, WP_080887825.1, WP_080887828.1, WP_080886596.1, WP_080887824.1, WP_080887826.1, WP_080886391.1, WP_080886672.1

Subsystem: Histidine metabolism